# RNA processing > RNA 3'-end processing > mRNA polyadenylation > poly(A) RNA polymerase activity > poly(A) RNA polymerase

Organism: Tarenaya hassleriana
Source: MapMan bin assignment (PLAZA 5.0)

Genes assigned to this bin (4):
- THA.LOC104803745
- THA.LOC104803802
- THA.LOC104812155
- THA.LOC104818875

Identifier: 16.3.1.1.1
Parent bin: RNA processing > RNA 3'-end processing > mRNA polyadenylation > poly(A) RNA polymerase activity
